brachydactyly type B1
Mus musculus, Rat Genome Database disease ontology annotations

A brachydactyly characterized by short middle phalanges, rudimentary or absent terminal phalanges and nail aplasia that has material basis in heterozygous mutation in the ROR2 gene on chromosome 9q22.

Identifier: DOID:0110969
Synonyms: BDB; BDB1; brachydactyly, type B
Parent terms: is a brachydactyly; is a genetic disease
Evidence codes: ISO sequence orthology

Genes annotated directly (1):
- Ror2 (receptor tyrosine kinase-like orphan receptor 2): ISO from OMIM; ISO from ClinVar PMID:10932186; ISO from CTD PMID:12815588; 5 more
